RNA processing > RNA modification > N6-threonylcarbamoylation > mitochondrial tRNA threonylcarbamoyl transferase
Triticum turgidum, MapMan bin assignment (PLAZA 5.0)

Identifier: 16.5.2.3
Parent bin: RNA processing > RNA modification > N6-threonylcarbamoylation

Genes assigned to this bin (1):
- GCP1
